L-arabinan degradation in Novosphingobium olei

Class: Glycan metabolism. Proteins placed by automatic annotation (unreviewed entries).

Other members. Genes: HHL27_09220 (A0A7Y0GAQ0)
